Taurine and hypotaurine metabolism - Enterococcus devriesei
KEGG pathway ede00430
Organism: Enterococcus devriesei (Prokaryotes > Bacteria > Bacilli > Enterococcus)
Genes are placed on KEGG's reference pathway by orthology. The organism may not use every step.
Only part of this genome's gene assignments is listed here.
Class: Metabolism > Metabolism of other amino acids

Phosphate acetyltransferase-acetate kinase pathway, acetyl-CoA => acetate (module M00579, complete in this genome):
(1) Acetyl-CoA <=> Acetyl phosphate. Acetyl-CoA + Orthophosphate <=> CoA + Acetyl phosphate (R00230, EC 2.3.1.8). Catalysed by phosphate acetyltransferase: pta (AAEO79_04145).
(2) Acetyl phosphate <=> Acetate. ATP + Acetate <=> ADP + Acetyl phosphate (R00315, EC 2.7.2.1). Catalysed by acetate kinase: AAEO79_03690.

Further reactions:
- L-Cysteate => Taurine. L-Cysteate <=> Taurine + CO2 (R01682, EC 4.1.1.15). Catalysed by glutamate decarboxylase: AAEO79_01985, AAEO79_16430.
- L-Alanine <=> Pyruvate. L-Alanine + NAD+ + H2O <=> Pyruvate + Ammonia + NADH + H+ (R00396, EC 1.4.1.1). Catalysed by alanine dehydrogenase: ald (AAEO79_07195), ald (AAEO79_15230).
- 3-Sulfino-L-alanine => Hypotaurine. 3-Sulfino-L-alanine <=> Hypotaurine + CO2 (R02466, EC 4.1.1.15). Catalysed by glutamate decarboxylase: AAEO79_01985, AAEO79_16430.

Modules complete in this genome:
- Phosphate acetyltransferase-acetate kinase pathway, acetyl-CoA => acetate (M00579)
